Organism: Brassica rapa ssp. Pekinensis
Source: ChinesecabbageCyc enzyme list, placed on PMN pathways by enzyme name (computationally predicted pathway/genome database)

Reactions in order:
1. L-glutamate + H2O + NAD+ => 2-oxoglutarate + ammonium + NADH + H+ (EC 1.4.1.2)
   enzyme: NAD-dependent glutamate dehydrogenase, encoded by BRAA10G029780.3.5C, BRAA05G043300.3.5C, BRAA10G022020.3.5C, BRAA01G044610.3.5C, BRAA02G002380.3.5C, BRAA03G003010.3.5C

Genes (6): BRAA10G029780.3.5C, BRAA05G043300.3.5C, BRAA10G022020.3.5C, BRAA01G044610.3.5C, BRAA02G002380.3.5C, BRAA03G003010.3.5C

The pathway described above is: L-glutamate degradation I

Identifier: GLUTAMATE-DEG1-PWY
Synonyms: GDH shunt
Pathway class: L-glutamate Degradation
Evidence in the reference record: computational

Summary (from the reference record of this pathway):
Plants have evolved to capture available carbon and nitrogen and to maintain the balance of the two to meet different needs of cells for carbon and nitrogen compounds. The ammonia assimilation cycle, involving glutamine synthetase and glutamate synthase, and the glutamate dehydrogenase shunt (GDH shunt) play important roles in the maintenance of carbon and nitrogen balance. The former stores extra nitrogen in the form of glutamate, the latter returns carbons in the amino acid back to carbon metabolism. Under severe carbon shortage conditions, glutamate is converted to 2-oxoglutarate via the GDH shunt. 2-oxoglutarate then enters the TCA cycle and carbon metabolism. Plants lacking the capability of operating the GDH shunt, such as the glutamate dehydrogenase null mutants, have inhibited growth, especially under stress when carbon metabolism is in intense demand[PMID 8643469]. The GDH shunt is also thought to provide a means in maintaining the internal glutamate concentration which was shown remarkably constant in Arabidopsis leaves. The only enzyme involved in the GDH shunt, glutamate dehydrogenase, is NADH-dependent and is located in the mitochondria.
